Clusters of the STRING functional association network
Organism: Cajanus cajan

Coenzyme A biosynthetic process, and Protein phosphatase 2C family: KK1_047358, KK1_041989, KK1_041230, KK1_040715, KK1_040410, KK1_039065, KK1_037500, KK1_035983, KK1_034290, KK1_030307, KK1_028843, KK1_027277, KK1_027172, KK1_027171, KK1_026574, KK1_026575, KK1_001125, KK1_003628, KK1_013894, KK1_014229, KK1_018858, KK1_018856, KK1_008447, KK1_010524, KK1_019815, KK1_021227, KK1_021483
Mixed, incl. Coenzyme A biosynthetic process, and Pantothenate metabolic process: KK1_047358, KK1_041989, KK1_040715, KK1_040410, KK1_039065, KK1_037500, KK1_035983, KK1_034290, KK1_030307, KK1_028843, KK1_027172, KK1_027171, KK1_026574, KK1_026575, KK1_001125, KK1_014229, KK1_018858, KK1_018856, KK1_008447, KK1_010524, KK1_021227, KK1_021483
Coenzyme A biosynthetic process, and Pantothenate metabolic process: KK1_047358, KK1_040715, KK1_040410, KK1_039065, KK1_037500, KK1_030307, KK1_027172, KK1_027171, KK1_026574, KK1_026575, KK1_001125, KK1_014229, KK1_018858, KK1_018856, KK1_008447, KK1_021227, KK1_021483
Coenzyme A biosynthetic process: KK1_037500, KK1_027172, KK1_027171, KK1_026575, KK1_001125, KK1_018858, KK1_018856, KK1_008447, KK1_021227, KK1_021483
Coenzyme A biosynthetic process: KK1_026575, KK1_001125, KK1_018858, KK1_018856, KK1_008447
Regulation of NF-kappa B signaling, and Prolyl oligopeptidase family: KK1_047358, KK1_040715, KK1_040410, KK1_030307, KK1_014229
Mixed, incl. Steroid binding, and Vesicle-associated membrane-protein-associated protein: KK1_046917, KK1_042599, KK1_041725, KK1_041121, KK1_037890, KK1_036653, KK1_036463, KK1_035059, KK1_035111, KK1_034288, KK1_033915, KK1_033779, KK1_033589, KK1_031509, KK1_030059, KK1_029910, KK1_029626, KK1_028071, KK1_026937, KK1_026776, KK1_000273, KK1_000918, KK1_001562, KK1_001622, KK1_002922, KK1_003362, KK1_004420, KK1_013941, KK1_014249, KK1_016813, KK1_017297, KK1_017407, KK1_012732, KK1_013445, KK1_013503, KK1_013507, KK1_021813, KK1_022460, KK1_007289, KK1_007581, KK1_008024
Steroid binding, and Vesicle-associated membrane-protein-associated protein: KK1_046917, KK1_042599, KK1_041725, KK1_041121, KK1_037890, KK1_036653, KK1_036463, KK1_035111, KK1_034288, KK1_033915, KK1_033589, KK1_031509, KK1_030059, KK1_029626, KK1_028071, KK1_026937, KK1_000273, KK1_000918, KK1_001562, KK1_001622, KK1_002922, KK1_013941, KK1_014249, KK1_016813, KK1_017297, KK1_017407, KK1_013445, KK1_013503, KK1_013507, KK1_021813, KK1_022460, KK1_007289, KK1_007581, KK1_008024
Oxysterol-binding protein, and Vesicle-associated membrane-protein-associated protein: KK1_046917, KK1_042599, KK1_041725, KK1_041121, KK1_037890, KK1_036653, KK1_036463, KK1_035111, KK1_033915, KK1_033589, KK1_031509, KK1_030059, KK1_029626, KK1_026937, KK1_000273, KK1_001562, KK1_001622, KK1_013941, KK1_014249, KK1_016813, KK1_017297, KK1_017407, KK1_013445, KK1_013503, KK1_013507, KK1_021813, KK1_022460, KK1_007581, KK1_008024
Oxysterol-binding protein, and Vesicle-associated membrane-protein-associated protein: KK1_041725, KK1_041121, KK1_037890, KK1_036463, KK1_035111, KK1_033915, KK1_033589, KK1_029626, KK1_026937, KK1_000273, KK1_001562, KK1_001622, KK1_013941, KK1_014249, KK1_016813, KK1_017407, KK1_013445, KK1_013503, KK1_013507, KK1_021813, KK1_022460
Oxysterol-binding protein, and Vesicle-associated membrane-protein-associated protein: KK1_041121, KK1_037890, KK1_036463, KK1_035111, KK1_033915, KK1_033589, KK1_026937, KK1_000273, KK1_001622, KK1_016813, KK1_017407, KK1_013445, KK1_013507, KK1_022460
Oxysterol-binding protein, and Vesicle-associated membrane-protein-associated protein: KK1_041121, KK1_000273, KK1_001622, KK1_016813, KK1_017407, KK1_022460
Bile acid and bile salt metabolism, and Vesicle-associated membrane-protein-associated protein: KK1_041725, KK1_029626, KK1_001562, KK1_013941, KK1_014249
Bap31/Bap29 transmembrane region, and Negative regulation of cell growth: KK1_046917, KK1_042599, KK1_036653, KK1_031509, KK1_030059, KK1_017297, KK1_007581, KK1_008024
Mixed, incl. Ribosomal protein S19, and Ribosomal protein L16, conserved site: Rpl2, KK1_042107, Rps19, Rps18, KK1_028870, Rpl16
Mixed, incl. EGF-type aspartate/asparagine hydroxylation site, and Peptidyl-threonine dephosphorylation: KK1_035059, KK1_033779, KK1_029910, KK1_003362, KK1_004420, KK1_012732
Mixed, incl. Peptidyl-threonine dephosphorylation, and Branched-chain amino acid transmembrane transporter activity: KK1_042858, KK1_041111, KK1_040689, KK1_040481, KK1_039345, KK1_037402, KK1_033909, KK1_033168, KK1_031318, KK1_028209, KK1_027803, KK1_027030, KK1_026780, KK1_025726, KK1_025613, KK1_001570, KK1_001761, KK1_004153, KK1_013816, KK1_015481, KK1_015790, KK1_023030, KK1_023028, KK1_017897, KK1_018243, KK1_019121, KK1_013491, KK1_009387, KK1_009564, KK1_009760, KK1_010064, KK1_010218, KK1_010527, KK1_007053, KK1_008019
Peptidyl-threonine dephosphorylation, and Branched-chain amino acid transmembrane transporter activity: KK1_042858, KK1_041111, KK1_040689, KK1_039345, KK1_037402, KK1_033909, KK1_033168, KK1_031318, KK1_027803, KK1_027030, KK1_025726, KK1_025613, KK1_001570, KK1_001761, KK1_004153, KK1_013816, KK1_015790, KK1_023030, KK1_023028, KK1_017897, KK1_018243, KK1_019121, KK1_013491, KK1_009387, KK1_009564, KK1_010218, KK1_010527, KK1_007053, KK1_008019
Peptidyl-threonine dephosphorylation, and Triose phosphate transport: KK1_042858, KK1_041111, KK1_040689, KK1_039345, KK1_037402, KK1_033909, KK1_033168, KK1_031318, KK1_027030, KK1_025613, KK1_015790, KK1_023030, KK1_023028, KK1_017897, KK1_019121, KK1_009387, KK1_009564, KK1_010527, KK1_007053, KK1_008019
Peptidyl-threonine dephosphorylation: KK1_042858, KK1_041111, KK1_039345, KK1_033168, KK1_031318, KK1_017897, KK1_019121, KK1_009387, KK1_010527, KK1_007053, KK1_008019
Peptidyl-threonine dephosphorylation: KK1_039345, KK1_017897, KK1_009387, KK1_010527, KK1_007053, KK1_008019
Peptidyl-threonine dephosphorylation: KK1_042858, KK1_041111, KK1_033168, KK1_031318, KK1_019121
Peptidyl-threonine dephosphorylation, and MAP kinase kinase kinase activity: KK1_040689, KK1_037402, KK1_033909, KK1_027030, KK1_023030, KK1_023028, KK1_009564
Mixed, incl. HNH endonuclease, and Xyloglucan fucosyltransferase: KK1_027803, KK1_025726, KK1_001570, KK1_001761, KK1_013491, KK1_010218
Mixed, incl. PAN domain, and Cysteine-type endopeptidase inhibitor activity: KK1_040481, KK1_028209, KK1_026780, KK1_015481, KK1_009760, KK1_010064
Pentose and glucuronate interconversions: KK1_047260, KK1_046272, KK1_046203, KK1_045518, KK1_045410, KK1_044242, KK1_043707, KK1_043400, KK1_041890, KK1_041810, KK1_038336, KK1_037606, KK1_037530, KK1_037399, KK1_036691, KK1_034877, KK1_034912, KK1_034617, KK1_032827, KK1_031946, KK1_031944, KK1_030643, KK1_029512, KK1_028394, KK1_027533, KK1_027401, KK1_027202, KK1_024284, KK1_001432, KK1_003908, KK1_004081, KK1_004414, KK1_015710, KK1_023459, KK1_015871, KK1_017850, KK1_019296, KK1_011567, KK1_012096, KK1_013733, KK1_013734, KK1_023832, KK1_021722, KK1_022403, KK1_008315, KK1_008471, KK1_009749, KK1_010256, KK1_010427, KK1_011313, KK1_006086, KK1_006907, KK1_007067, KK1_007066, KK1_008151, KK1_019937, KK1_019939, KK1_046085, KK1_049867
Pentose and glucuronate interconversions: KK1_047260, KK1_046203, KK1_045518, KK1_045410, KK1_044242, KK1_043707, KK1_041890, KK1_041810, KK1_038336, KK1_037606, KK1_037399, KK1_036691, KK1_034877, KK1_034912, KK1_034617, KK1_032827, KK1_031946, KK1_031944, KK1_030643, KK1_029512, KK1_028394, KK1_027533, KK1_027401, KK1_027202, KK1_024284, KK1_001432, KK1_004081, KK1_004414, KK1_015710, KK1_017850, KK1_019296, KK1_012096, KK1_013733, KK1_013734, KK1_023832, KK1_021722, KK1_008315, KK1_008471, KK1_009749, KK1_010256, KK1_010427, KK1_011313, KK1_006086, KK1_006907, KK1_007067, KK1_007066, KK1_008151, KK1_019937, KK1_019939, KK1_046085, KK1_049867
Pentose and glucuronate interconversions: KK1_046203, KK1_045410, KK1_044242, KK1_043707, KK1_041810, KK1_038336, KK1_037606, KK1_037399, KK1_036691, KK1_034877, KK1_034912, KK1_034617, KK1_031944, KK1_030643, KK1_029512, KK1_028394, KK1_027533, KK1_027401, KK1_027202, KK1_024284, KK1_001432, KK1_004081, KK1_015710, KK1_017850, KK1_019296, KK1_012096, KK1_013733, KK1_013734, KK1_023832, KK1_021722, KK1_008315, KK1_008471, KK1_009749, KK1_010256, KK1_010427, KK1_011313, KK1_006086, KK1_006907, KK1_007067, KK1_007066, KK1_008151, KK1_019937, KK1_046085
Pentose and glucuronate interconversions: KK1_046203, KK1_044242, KK1_043707, KK1_041810, KK1_038336, KK1_037606, KK1_037399, KK1_036691, KK1_034877, KK1_034912, KK1_034617, KK1_030643, KK1_029512, KK1_027533, KK1_027401, KK1_027202, KK1_024284, KK1_015710, KK1_017850, KK1_019296, KK1_013733, KK1_013734, KK1_023832, KK1_008315, KK1_009749, KK1_010256, KK1_010427, KK1_011313, KK1_006086, KK1_006907, KK1_007066, KK1_008151, KK1_019937, KK1_046085
Pentose and glucuronate interconversions: KK1_046203, KK1_044242, KK1_043707, KK1_041810, KK1_038336, KK1_037606, KK1_036691, KK1_034877, KK1_034617, KK1_029512, KK1_027533, KK1_027202, KK1_015710, KK1_017850, KK1_019296, KK1_013733, KK1_023832, KK1_008315, KK1_009749, KK1_010256, KK1_010427, KK1_011313, KK1_006086, KK1_006907, KK1_007066, KK1_008151, KK1_019937, KK1_046085
AmbAllergen, and Pectinesterase, Asp active site: KK1_046203, KK1_044242, KK1_043707, KK1_041810, KK1_038336, KK1_037606, KK1_036691, KK1_034617, KK1_017850, KK1_019296, KK1_008315, KK1_011313, KK1_006086, KK1_006907, KK1_007066, KK1_008151, KK1_019937, KK1_046085
Mixed, incl. Pectate lyase activity, and Pectinesterase, Tyr active site: KK1_044242, KK1_041810, KK1_036691, KK1_017850, KK1_011313, KK1_008151
AmbAllergen, and Defense response to Gram-negative bacterium: KK1_038336, KK1_037606, KK1_019296, KK1_008315, KK1_006907
Mixed, incl. Pectinesterase, Tyr active site, and Pectate lyase, N-terminal: KK1_029512, KK1_027533, KK1_013733, KK1_023832, KK1_009749, KK1_010256, KK1_010427
Mixed, incl. Pectate lyase, N-terminal, and Cell wall disassembly: KK1_045410, KK1_031944, KK1_001432, KK1_004081, KK1_012096, KK1_021722, KK1_008471
Mixed, incl. Fumble , and Pectate lyase superfamily protein: KK1_035599, KK1_035053, KK1_027191, KK1_006898, KK1_021176
Mixed, incl. Aldo-keto reductase family 4C, and Inositol oxygenase: KK1_035064, KK1_034987, KK1_034535, KK1_033140, KK1_030219, KK1_000288, KK1_000240, KK1_004416, KK1_017662, KK1_017670, KK1_018182, KK1_018654, KK1_018715, KK1_012420, KK1_012811, KK1_012813, KK1_023850, KK1_023881, KK1_023849, KK1_008002
Mixed, incl. alpha-L-arabinofuranosidase activity, and Galactokinase, N-terminal domain: KK1_035064, KK1_033140, KK1_030219, KK1_000240, KK1_004416, KK1_017662, KK1_017670, KK1_018654, KK1_018715, KK1_012420, KK1_012813
Mixed, incl. Arabinose metabolic process, and Galactokinase, N-terminal domain: KK1_000240, KK1_004416, KK1_018654, KK1_018715, KK1_012813
Inositol oxygenase, and Mevalonate kinase activity: KK1_034987, KK1_034535, KK1_000288, KK1_023850, KK1_023849
